Organism: Jatropha curcas
Source: PlantRegMap
Method: promoter scan with the factor's binding motif, no further support

Genes with the motif in their promoter (344):
Jcr4S05937.10 Jcr4S28260.10 Jcr4S00709.80 Jcr4S17463.10 Jcr4U29400.20 Jcr4S25591.10 Jcr4S02431.10 Jcr4S07119.20 Jcr4S01944.100 Jcr4S01910.30 Jcr4S27591.10 Jcr4S16332.10 Jcr4S09170.30 Jcr4S02271.40 Jcr4S16850.10 Jcr4S00951.10 Jcr4S15625.20 Jcr4S21200.20 Jcr4S00111.80 Jcr4S03288.70 Jcr4S22761.10 Jcr4S06984.20 Jcr4S12554.40 Jcr4U34051.10 Jcr4S07631.10
Jcr4S07153.10 Jcr4S12708.20 Jcr4S01949.50 Jcr4S06712.10 Jcr4S28487.20 Jcr4S16041.20 Jcr4S20042.20 Jcr4S00096.150 Jcr4S03124.60 Jcr4S00115.220 Jcr4S10040.10 Jcr4S08055.50 Jcr4S05214.10 Jcr4S01164.30 Jcr4S21534.20 Jcr4S06987.60 Jcr4S09922.40 Jcr4S06751.10 Jcr4S00773.10 Jcr4S08042.10 Jcr4S02154.20 Jcr4U29379.10 Jcr4S02166.40 Jcr4S04941.20 Jcr4S18645.10
Jcr4S02115.50 Jcr4S02833.70 Jcr4S00364.70 Jcr4S00146.80 Jcr4S00141.180 Jcr4S09632.20 Jcr4U31517.10 Jcr4S01059.70 Jcr4S08876.10 Jcr4S01912.20 Jcr4S15302.20 Jcr4S00653.40 Jcr4S00404.70 Jcr4S00022.280 Jcr4S14909.10 Jcr4S08031.40 Jcr4S15685.10 Jcr4S09697.20 Jcr4S00796.10 Jcr4U36629.10 Jcr4S03576.90 Jcr4S16427.20 Jcr4S08540.10 Jcr4S02861.30 Jcr4S05865.30
Jcr4S06504.20 Jcr4S00003.20 Jcr4S02893.40 Jcr4S26565.20 Jcr4S06197.10 Jcr4S16130.20 Jcr4S03559.30 Jcr4S23216.10 Jcr4S11139.10 Jcr4S03635.10 Jcr4S02069.30 Jcr4S04518.30 Jcr4S26843.10 Jcr4S17682.10 Jcr4S05744.30 Jcr4S26576.10 Jcr4S03609.10 Jcr4S04559.20 Jcr4S00670.20 Jcr4S03133.20 Jcr4S01614.50 Jcr4S01163.60 Jcr4U29481.10 Jcr4U28920.20 Jcr4S06589.20
Jcr4S03901.30 Jcr4S03799.20 Jcr4S20011.10 Jcr4S10002.10 Jcr4S03047.10 Jcr4U31346.10 Jcr4S26215.10 Jcr4S00619.100 Jcr4S10952.10 Jcr4S05751.20 Jcr4S11480.10 Jcr4S01108.20 Jcr4S13706.10 Jcr4S05724.10 Jcr4S14616.10 Jcr4U36026.20 Jcr4U38770.10 Jcr4S01584.10 Jcr4S23703.10 Jcr4U34588.10 Jcr4S03208.30 Jcr4S15057.10 Jcr4S17005.10 Jcr4S15380.30 Jcr4S21200.10
Jcr4S21572.30 Jcr4S28241.10 Jcr4S00831.10 Jcr4S05458.30 Jcr4S00983.10 Jcr4S00001.80 Jcr4U28808.10 Jcr4S12964.30 Jcr4S03486.20 Jcr4S00333.40 Jcr4S12393.10 Jcr4S05530.10 Jcr4S09154.10 Jcr4S10983.20 Jcr4S04746.30 Jcr4S16275.20 Jcr4S05479.30 Jcr4S00437.30 Jcr4S02757.20 Jcr4S06506.20 Jcr4S00848.60 Jcr4S17737.10 Jcr4S00570.90 Jcr4S22801.10 Jcr4S03980.10
Jcr4S15444.10 Jcr4S26108.10 Jcr4S00688.140 Jcr4S06626.10 Jcr4S12316.10 Jcr4S04438.10 Jcr4S16566.20 Jcr4S11216.10 Jcr4S04233.20 Jcr4S15907.20 Jcr4S13013.20 Jcr4S06879.30 Jcr4S15863.30 Jcr4S16601.20 Jcr4S06115.20 Jcr4S17041.40 Jcr4S11661.10 Jcr4S05881.10 Jcr4S01489.40 Jcr4S00197.20 Jcr4S06118.20 Jcr4S13905.30 Jcr4S00043.50 Jcr4S07626.20 Jcr4S11261.10
Jcr4U37828.10 Jcr4S00240.40 Jcr4S13688.20 Jcr4S00381.20 Jcr4S00464.120 Jcr4S10848.10 Jcr4S16219.20 Jcr4S09910.10 Jcr4U28914.20 Jcr4S06096.10 Jcr4S07407.10 Jcr4S07619.10 Jcr4S00770.140 Jcr4S12396.20 Jcr4S00240.50 Jcr4S18115.10 Jcr4S07354.10 Jcr4S00007.410 Jcr4S05880.30 Jcr4S19092.10 Jcr4S12336.10 Jcr4S00787.50 Jcr4S03941.20 Jcr4S09974.10 Jcr4S00975.20
Jcr4S12511.10 Jcr4S01171.40 Jcr4S00715.50 Jcr4S08521.10 Jcr4S17468.10 Jcr4S04210.10 Jcr4S00709.70 Jcr4S20184.20 Jcr4S08247.30 Jcr4S10987.10 Jcr4U36559.10 Jcr4S00719.110 Jcr4S00343.110 Jcr4S15816.20 Jcr4S12837.10 Jcr4S18838.10 Jcr4S08293.30 Jcr4S19620.10 Jcr4S00326.90 Jcr4S06611.20 Jcr4S21168.20 Jcr4S16219.10 Jcr4S00459.70 Jcr4S11198.20 Jcr4S09087.10
Jcr4S00448.20 Jcr4S11233.10 Jcr4S01327.30 Jcr4S13572.10 Jcr4S01583.30 Jcr4S09089.20 Jcr4S05270.10 Jcr4S01406.50 Jcr4S26138.10 Jcr4S20895.10 Jcr4S01135.10 Jcr4S03719.10 Jcr4S03762.30 Jcr4U32307.10 Jcr4S24408.10 Jcr4S00537.60 Jcr4S28336.20 Jcr4S08560.30 Jcr4S00701.20 Jcr4S15983.10 Jcr4S20048.20 Jcr4S26913.10 Jcr4S00321.50 Jcr4S15583.20 Jcr4S23104.10
Jcr4S02781.20 Jcr4S07927.10 Jcr4U31128.40 Jcr4S03019.70 Jcr4S16140.10 Jcr4S01219.10 Jcr4S00787.40 Jcr4S26106.30 Jcr4S02668.10 Jcr4S07122.20 Jcr4S00848.70 Jcr4U30889.10 Jcr4S11400.30 Jcr4S15311.20 Jcr4S13021.30 Jcr4S21017.40 Jcr4S02161.50 Jcr4S11516.40 Jcr4S00155.20 Jcr4S07198.40 Jcr4S00231.70 Jcr4S24949.10 Jcr4S09170.20 Jcr4S03362.10 Jcr4S14027.10
Jcr4S07241.40 Jcr4S00011.100 Jcr4U37247.10 Jcr4S22380.10 Jcr4S10008.20 Jcr4S07929.10 Jcr4S09645.20 Jcr4S03290.20 Jcr4S20404.10 Jcr4S27311.10 Jcr4S00430.30 Jcr4S00170.210 Jcr4S13091.10 Jcr4S06098.20 Jcr4S10365.20 Jcr4S03173.40 Jcr4S06394.20 Jcr4S21095.30 Jcr4S02343.20 Jcr4S04419.10 Jcr4S00576.30 Jcr4S00053.100 Jcr4S20315.10 Jcr4S01059.10 Jcr4S00498.20
Jcr4S02250.20 Jcr4S04854.10 Jcr4S06681.10 Jcr4S00606.40 Jcr4S00022.30 Jcr4S05612.20 Jcr4S01830.30 Jcr4S05320.30 Jcr4S24500.10 Jcr4S06681.20 Jcr4S02805.20 Jcr4S08445.10 Jcr4S02767.30 Jcr4S03480.20 Jcr4S01026.80 Jcr4S21525.20 Jcr4S01870.10 Jcr4S04038.20 Jcr4S13806.10 Jcr4S15992.10 Jcr4S01567.30 Jcr4S07241.10 Jcr4S00205.130 Jcr4S09220.10 Jcr4S00681.60
Jcr4S03803.10 Jcr4S05629.10 Jcr4S00593.60 Jcr4S16027.10 Jcr4U32153.10 Jcr4S20033.20 Jcr4S13762.10 Jcr4U28953.10 Jcr4S05552.20 Jcr4S01867.20 Jcr4S06252.30 Jcr4U34979.10 Jcr4S13123.10 Jcr4S07416.10 Jcr4S05439.30 Jcr4S15876.20 Jcr4U32411.20 Jcr4S00075.130 Jcr4S04736.30

Regulon: Jcr4S01532.10 targets
